# Multi-process regulation > G-protein-dependent signalling

Organism: Amborella trichopoda
Source: MapMan bin assignment (PLAZA 5.0)

Multi-process regulation > G-protein-dependent signalling > G-protein coupled receptor (GPCR) (2):
ATR0598G044 ATR0684G160

Multi-process regulation > G-protein-dependent signalling > heterotrimeric G-protein complex (8):
- ATR0598G175
- ATR0733G256
- ATR0626G331
- ATR0829G177
- ATR0665G333
- ATR0598G354
- ATR0733G246
- ATR0598G051

Multi-process regulation > G-protein-dependent signalling > G-protein signalling regulator (RGS1) (1):
ATR0824G105

Identifier: 27.9
Parent bin: Multi-process regulation
Child terms with annotated genes: Multi-process regulation > G-protein-dependent signalling > G-protein coupled receptor (GPCR) (2); Multi-process regulation > G-protein-dependent signalling > heterotrimeric G-protein complex (8); Multi-process regulation > G-protein-dependent signalling > G-protein signalling regulator (RGS1) (1)
